# Phytohormone action > signalling peptides > CRP (cysteine-rich-peptide) category > EPF/EPFL-peptide activity > EPF-peptide receptor (TMM)

Organism: Amborella trichopoda
Source: MapMan bin assignment (PLAZA 5.0)

Genes assigned to this bin (3):
- ATR0681G334
- ATR0724G054
- ATR0213G033

Identifier: 11.10.2.3.3
Parent bin: Phytohormone action > signalling peptides > CRP (cysteine-rich-peptide) category > EPF/EPFL-peptide activity
